RNA polymerase - Phycicoccus sp. HDW14
KEGG pathway phw03020
Organism: Phycicoccus sp. HDW14 (Prokaryotes > Bacteria > Actinomycetota > Phycicoccus)
Genes are placed on KEGG's reference pathway by orthology. The organism may not use every step.
Class: Genetic Information Processing > Transcription

## Genes
- G7075_01030: DNA-directed RNA polymerase subunit beta' [K03046; EC 2.7.7.6]
- G7075_07560: DNA-directed RNA polymerase subunit omega [K03060; EC 2.7.7.6]
